O-Antigen nucleotide sugar biosynthesis - Candidatus Pelagibacter giovannonii
KEGG pathway peg00541
Organism: Candidatus Pelagibacter giovannonii (Prokaryotes > Bacteria > Alphaproteobacteria > Pelagibacter)
The steps and any description are KEGG's general ones. This genome's genes are matched to them by orthology.
Class: Metabolism > Glycan biosynthesis and metabolism

GDP-L-Fuc biosynthesis, GDP-Man => GDP-L-Fuc (module M01016, complete in this genome)
(1) GDP-mannose => GDP-4-dehydro-6-deoxy-D-mannose. GDP-mannose <=> GDP-4-dehydro-6-deoxy-D-mannose + H2O (R00888, EC 4.2.1.47). Catalysed by GDPmannose 4,6-dehydratase: gmd (E5R92_03225).
(2) GDP-4-dehydro-6-deoxy-D-mannose => GDP-L-fucose. GDP-L-fucose + NADP+ <=> GDP-4-dehydro-6-deoxy-D-mannose + NADPH + H+ (R05692, EC 1.1.1.271). Catalysed by GDP-L-fucose synthase: E5R92_03230.

UDP-ManNAcA biosynthesis, UDP-GlcNAc => UDP-ManNAcA (module M01014, complete in this genome)
(1) UDP-N-acetyl-alpha-D-glucosamine <=> UDP-N-acetyl-D-mannosamine (R00420, EC 5.1.3.14). Catalysed by UDP-N-acetylglucosamine 2-epimerase (non-hydrolysing): E5R92_03535.
(2) UDP-N-acetyl-D-mannosamine => UDP-N-acetyl-D-mannosaminouronate. UDP-N-acetyl-D-mannosamine + 2 NAD+ + H2O <=> UDP-N-acetyl-D-mannosaminouronate + 2 NADH + 2 H+ (R03317, EC 1.1.1.336). Catalysed by UDP-N-acetyl-D-mannosaminuronic acid dehydrogenase: E5R92_03540.

GDP-D-Rha4N biosynthesis, Fru-6P => GDP-D-Rha4N (module M01006, partly present)
(1) D-Fructose 6-phosphate => D-Mannose 6-phosphate. Reaction R00772. No gene is listed for this step.
(2) D-Mannose 6-phosphate <=> D-Mannose 1-phosphate (R01818, EC 5.4.2.8). Catalysed by phosphomannomutase / phosphoglucomutase: E5R92_00210.
(3) D-Mannose 1-phosphate <=> GDP-mannose. GTP + D-Mannose 1-phosphate <=> Diphosphate + GDP-mannose (R00885, EC 2.7.7.13). Catalysed by mannose-1-phosphate guanylyltransferase: E5R92_01230.
(4) GDP-mannose => GDP-4-dehydro-6-deoxy-D-mannose. Reaction R00888 (gmd), as in step 1 of module M01016.
(5) GDP-4-dehydro-6-deoxy-D-mannose => GDP-4-amino-4,6-dideoxy-alpha-D-mannose. GDP-4-amino-4,6-dideoxy-alpha-D-mannose + 2-Oxoglutarate <=> GDP-4-dehydro-6-deoxy-D-mannose + L-Glutamate (R10460, EC 2.6.1.102). Catalysed by perosamine synthetase: E5R92_06320.

Further reactions
  UDP-glucose => UDP-glucuronate. UDP-glucose + H2O + 2 NAD+ <=> UDP-glucuronate + 2 NADH + 2 H+ (R00286, EC 1.1.1.22). Catalysed by UDPglucose 6-dehydrogenase: E5R92_00600, E5R92_03490.
  UDP-N-acetyl-2-amino-2-deoxy-D-glucuronate => UDP-2-acetamido-2-deoxy-alpha-D-ribo-hex-3-uluronate. UDP-N-acetyl-2-amino-2-deoxy-D-glucuronate + NAD+ <=> UDP-2-acetamido-2-deoxy-alpha-D-ribo-hex-3-uluronate + NADH + H+ (R10140, EC 1.1.1.335). Catalysed by UDP-N-acetyl-2-amino-2-deoxyglucuronate dehydrogenase: E5R92_03420.
  D-Glucose 1-phosphate <=> UDP-glucose. UTP + D-Glucose 1-phosphate <=> Diphosphate + UDP-glucose (R00289, EC 2.7.7.9). Catalysed by UTP--glucose-1-phosphate uridylyltransferase: E5R92_00595.
  N-Acetyl-alpha-D-glucosamine 1-phosphate => UDP-N-acetyl-alpha-D-glucosamine. UTP + N-Acetyl-alpha-D-glucosamine 1-phosphate <=> Diphosphate + UDP-N-acetyl-alpha-D-glucosamine (R00416, EC 2.7.7.23). Catalysed by bifunctional UDP-N-acetylglucosamine pyrophosphorylase / glucosamine-1-phosphate N-acetyltransferase: E5R92_00255.

Other genes on the map
  galE (E5R92_01785): UDP-glucose 4-epimerase GalE [K01784; EC 5.1.3.2]
  E5R92_03210: NAD-dependent epimerase/dehydratase family protein [K01784; EC 5.1.3.2]
  E5R92_03485: NAD-dependent epimerase/dehydratase family protein [K01784; EC 5.1.3.2]
  E5R92_03505: NAD-dependent epimerase/dehydratase family protein [K01784; EC 5.1.3.2]
  E5R92_03525: NAD-dependent epimerase/dehydratase family protein [K01784; EC 5.1.3.2]

Modules complete in this genome
  GDP-L-Fuc biosynthesis, GDP-Man => GDP-L-Fuc (M01016)
  UDP-ManNAcA biosynthesis, UDP-GlcNAc => UDP-ManNAcA (M01014)
